FOXS1: predicted functional interactions
Reactome functional interaction network. Organism: Homo sapiens.

FOXS1 has a predicted functional interaction (classifier score) with BARX1 (0.90), FOXD2 (0.89), FOXD4 (0.89), FOXD4L1 (0.89), FOXD4L3 (0.89), FOXD4L5 (0.89), FOXD4L6 (0.89), FOXE3 (0.89), FOXK1 (0.90), GLIS2 (0.90), HDAC2 (0.89), HSPA2 (0.89), ORC2 (0.89), POU2F1 (0.91), PPP2CA (0.89), SMARCA5 (0.89).